# Coenzyme metabolism > chlorophyll metabolism > chlorophyll catabolism > chlorophyll b reductase complex

Organism: Zea mays
Source: MapMan bin assignment (PLAZA 5.0)

Coenzyme metabolism > chlorophyll metabolism > chlorophyll catabolism > chlorophyll b reductase complex > component NYC1 (1):
- LOC100281115 (uncharacterized LOC100281115)

Coenzyme metabolism > chlorophyll metabolism > chlorophyll catabolism > chlorophyll b reductase complex > component NOL (1):
- LOC100280491 (short-chain dehydrogenase/reductase SDR)

Identifier: 7.13.2.4
Parent bin: Coenzyme metabolism > chlorophyll metabolism > chlorophyll catabolism
Child terms with annotated genes: Coenzyme metabolism > chlorophyll metabolism > chlorophyll catabolism > chlorophyll b reductase complex > component NYC1 (1); Coenzyme metabolism > chlorophyll metabolism > chlorophyll catabolism > chlorophyll b reductase complex > component NOL (1)
